L-threonine biosynthesis in Thermoactinomyces intermedius

Class: Amino-acid biosynthesis. Proteins placed by automatic annotation (unreviewed entries).

Sub-pathway: L-threonine from L-aspartate
Step 1 of 5: aspartate kinase (EC 2.7.2.4). Genes: dapG (I8U20_13825, A0A8I1AFI7), I8U20_05160 (A0A8I1DE97)
  L-aspartate + ATP = 4-phospho-L-aspartate + ADP [RHEA:23776]
Step 2 of 5: aspartate-semialdehyde dehydrogenase (EC 1.2.1.11). Genes: asd (I8U20_13820, A0A8I1A8I1)
  L-aspartate 4-semialdehyde + phosphate + NADP(+) = 4-phospho-L-aspartate + NADPH + H(+) [RHEA:24284]
Step 3 of 5: homoserine dehydrogenase (EC 1.1.1.3). Genes: I8U20_00155 (A0A8I1A3A4), I8U20_05920 (A0A8I1ACY9), I8U20_13290 (A0A8I1DFS5)
  L-homoserine + NADP(+) = L-aspartate 4-semialdehyde + NADPH + H(+) [RHEA:15761]
Step 4 of 5: homoserine kinase (EC 2.7.1.39). Genes: thrB (I8U20_04135, A0A8I1A891)
  L-homoserine + ATP = O-phospho-L-homoserine + ADP + H(+) [RHEA:13985]
Step 5 of 5: threonine synthase (EC 4.2.3.1). Genes: I8U20_04140 (A0A8I1AAY9)
  O-phospho-L-homoserine + H2O = L-threonine + phosphate [RHEA:10840]
